Pathway: Methane metabolism - Proteus penneri
KEGG pathway ppee00680
Organism: Proteus penneri (Prokaryotes > Bacteria > Enterobacteria > Proteus)
Derived from the reference map by orthology, which does not show that the pathway is active here.
Only part of this genome's gene assignments is listed here.
Class: Metabolism > Energy metabolism

Methane is metabolized principally by methanotrophs and methanogens in the global carbon cycle. Methanotrophs consume methane as the only source of carbon, while methanogens produce methane as a metabolic byproduct. Methylotrophs, which are microorganisms that can obtain energy for growth by oxidizing one-carbon compounds, such as methanol and methane, are situated between methanotrophs and methanogens. Methanogens can obtain energy for growth by converting a limited number of substrates to methane under anaerobic conditions. Three types of methanogenic pathways are known: CO2 to methane, methanol to methane, and acetate to methane. Methanogens use 2-mercaptoethanesulfonate (CoM; coenzyme M) as the terminal methyl carrier in methanogenesis and have four enzymes for CoM biosynthesis. Coenzyme B-Coenzyme M heterodisulfide reductase (Hdr), requiring for the final reaction steps of methanogenic pathway, is divided into two types: cytoplasmic HdrABC in most methanogens and membrane-bound HdrED in Methanosarcina species. In methanotrophs and methyltrophs methane is oxidized to form formaldehyde, which is at the diverging point for further oxidation to CO2 for energy source and assimilation for biosynthesis. There are three pathways that convert formaldehyde to C2 or C3 compounds: serine pathway, ribulose monophosphate pathway, and xylulose monophosphate pathway. The first two pathways are found in prokaryotes and the third is found in yeast. As a special case of methylotrophs, various amines can be used as carbon sources in trimethylamine metabolism.

Serine biosynthesis, glycerate-3P => serine (module M00020, complete in this genome)
1. 3-Phospho-D-glycerate => 3-Phosphonooxypyruvate. 3-Phospho-D-glycerate + NAD+ <=> 3-Phosphonooxypyruvate + NADH + H+ (R01513, EC 1.1.1.95). Catalysed by D-3-phosphoglycerate dehydrogenase / 2-oxoglutarate reductase: serA (I6G31_14535).
2. 3-Phosphonooxypyruvate => O-Phospho-L-serine. O-Phospho-L-serine + 2-Oxoglutarate <=> 3-Phosphonooxypyruvate + L-Glutamate (R04173, EC 2.6.1.52). Catalysed by phosphoserine aminotransferase: serC (I6G31_03480).
3. O-Phospho-L-serine => L-Serine. O-Phospho-L-serine + H2O <=> L-Serine + Orthophosphate (R00582, EC 3.1.3.3). Catalysed by phosphoserine phosphatase: serB (I6G31_12155).

Formaldehyde assimilation, xylulose monophosphate pathway (module M00344, partly present)
1. Formaldehyde => Glycerone. Reaction R01440.
2. Glycerone => Glycerone phosphate. Reaction R01011.
3. Glycerone phosphate <=> D-Fructose 1,6-bisphosphate. D-Fructose 1,6-bisphosphate <=> Glycerone phosphate + D-Glyceraldehyde 3-phosphate (R01068, EC 4.1.2.13). Catalysed by fructose-bisphosphate aldolase, class II: fbaA (I6G31_05385); fructose-bisphosphate aldolase, class I: fbaB (I6G31_16895).
4. D-Fructose 1,6-bisphosphate => D-Fructose 6-phosphate. D-Fructose 1,6-bisphosphate + H2O <=> D-Fructose 6-phosphate + Orthophosphate (R00762, EC 3.1.3.11). Catalysed by fructose-1,6-bisphosphatase II: glpX (I6G31_17240); fructose-1,6-bisphosphatase I: fbp (I6G31_07995).

Further reactions
  Glycine => L-Serine. 5,10-Methylenetetrahydrofolate + Glycine + H2O <=> Tetrahydrofolate + L-Serine (R00945, EC 2.1.2.1). Catalysed by glycine hydroxymethyltransferase: I6G31_15105.
  2-Phospho-D-glycerate <=> Phosphoenolpyruvate. 2-Phospho-D-glycerate <=> Phosphoenolpyruvate + H2O (R00658, EC 4.2.1.11). Catalysed by enolase 1/2/3: eno (I6G31_05445).
  Phosphoenolpyruvate => Oxaloacetate. Orthophosphate + Oxaloacetate <=> H2O + Phosphoenolpyruvate + CO2 (R00345, EC 4.1.1.31). Catalysed by phosphoenolpyruvate carboxylase: ppc (I6G31_09205).
  Oxaloacetate => (S)-Malate. (S)-Malate + NAD+ <=> Oxaloacetate + NADH + H+ (R00342, EC 1.1.1.37). Catalysed by malate dehydrogenase: mdh (I6G31_07980).
  Acetate <=> Acetyl phosphate. ATP + Acetate <=> ADP + Acetyl phosphate (R00315, EC 2.7.2.1). Catalysed by acetate kinase: ackA (I6G31_16010).
  Acetyl phosphate <=> Acetyl-CoA. Acetyl-CoA + Orthophosphate <=> CoA + Acetyl phosphate (R00230, EC 2.3.1.8). Catalysed by phosphate acetyltransferase: pta (I6G31_16005).
  Acetate <=> Acetyl-CoA. ATP + Acetate + CoA <=> AMP + Diphosphate + Acetyl-CoA (R00235, EC 6.2.1.1). Catalysed by acetyl-CoA synthetase: acs (I6G31_09990).
  (2R)-3-Sulfolactate => 3-Sulfopyruvate. (2R)-3-Sulfolactate + NAD+ <=> 3-Sulfopyruvate + NADH + H+ (R07136, EC 1.1.1.37). Catalysed by malate dehydrogenase: mdh.
  D-Fructose 6-phosphate => D-Fructose 1,6-bisphosphate. ATP + D-Fructose 6-phosphate <=> ADP + D-Fructose 1,6-bisphosphate (R00756, EC 2.7.1.11). Catalysed by 6-phosphofructokinase 1: pfkA (I6G31_09325).
  L-Serine => 5,10-Methylenetetrahydromethanopterin. L-Serine + 5,6,7,8-Tetrahydromethanopterin <=> 5,10-Methylenetetrahydromethanopterin + Glycine + H2O (R09099, EC 2.1.2.1). Catalysed by glycine hydroxymethyltransferase: I6G31_15105.
  2-Phospho-D-glycerate <=> 3-Phospho-D-glycerate (R01518, EC 5.4.2.11). Catalysed by 2,3-bisphosphoglycerate-dependent phosphoglycerate mutase: gpmA (I6G31_04180); 2,3-bisphosphoglycerate-dependent phosphoglycerate mutase: gpmB (I6G31_06495).
  Formate => CO2. Formate + NAD+ <=> H+ + CO2 + NADH (R00519, EC 1.17.1.9). Catalysed by formate dehydrogenase major subunit: fdnG (I6G31_09715); formate dehydrogenase iron-sulfur subunit: fdxH (I6G31_09720); formate dehydrogenase subunit gamma: fdoI (I6G31_09725).
  CO2 => Formate. CO2 + Hydrogen <=> Formate (R12754, EC 1.17.98.5). Catalysed by formate dehydrogenase (hydrogenase) / hydrogen-dependent carbon dioxide reductase: fdhF (I6G31_07200).
  Pyruvate => Phosphoenolpyruvate. ATP + Pyruvate + H2O <=> AMP + Phosphoenolpyruvate + Orthophosphate (R00199, EC 2.7.9.2). Catalysed by pyruvate, water dikinase: ppsA (I6G31_01775).
  S-(Hydroxymethyl)glutathione => S-Formylglutathione. S-(Hydroxymethyl)glutathione + NAD+ <=> S-Formylglutathione + NADH + H+ (R06983, EC 1.1.1.284). Catalysed by S-(hydroxymethyl)glutathione dehydrogenase / alcohol dehydrogenase: I6G31_04480.
  S-Formylglutathione => Formate. S-Formylglutathione + H2O <=> Formate + Glutathione (R00527, EC 3.1.2.12). Catalysed by S-formylglutathione hydrolase: fghA (I6G31_04485).

Modules complete in this genome
  Serine biosynthesis, glycerate-3P => serine (M00020)
